Pathway: Pantothenate and CoA biosynthesis - Rhizobium binxianense
KEGG pathway rbin00770
Organism: Rhizobium binxianense (Prokaryotes > Bacteria > Alphaproteobacteria > Rhizobium)
Genes are placed on KEGG's reference pathway by orthology. The organism may not use every step.
Class: Metabolism > Metabolism of cofactors and vitamins

Coenzyme A biosynthesis, pantothenate => CoA (module M00120, complete in this genome):
Step 1: Pantothenate => D-4'-Phosphopantothenate. ATP + Pantothenate <=> ADP + D-4'-Phosphopantothenate (R03018, EC 2.7.1.33). Catalysed by type I pantothenate kinase: coaA (PO860_20470).
Step 2: D-4'-Phosphopantothenate => (R)-4'-Phosphopantothenoyl-L-cysteine. CTP + D-4'-Phosphopantothenate + L-Cysteine <=> CMP + Diphosphate + (R)-4'-Phosphopantothenoyl-L-cysteine (R04231, EC 6.3.2.5). Catalysed by phosphopantothenoylcysteine decarboxylase / phosphopantothenate---cysteine ligase: coaBC (PO860_22145).
Step 3: (R)-4'-Phosphopantothenoyl-L-cysteine => Pantetheine 4'-phosphate. (R)-4'-Phosphopantothenoyl-L-cysteine <=> Pantetheine 4'-phosphate + CO2 (R03269, EC 4.1.1.36). Catalysed by phosphopantothenoylcysteine decarboxylase / phosphopantothenate---cysteine ligase: coaBC.
Step 4: Pantetheine 4'-phosphate <=> Dephospho-CoA. ATP + Pantetheine 4'-phosphate <=> Diphosphate + Dephospho-CoA (R03035, EC 2.7.7.3). Catalysed by pantetheine-phosphate adenylyltransferase: coaD (PO860_09005).
Step 5: Dephospho-CoA => CoA. ATP + Dephospho-CoA <=> ADP + CoA (R00130, EC 2.7.1.24). Catalysed by dephospho-CoA kinase: coaE (PO860_20290).

Pyrimidine degradation, uracil => beta-alanine, thymine => 3-aminoisobutanoate (module M00046, complete in this genome):
Step 1: Uracil <=> 5,6-Dihydrouracil. 5,6-Dihydrouracil + NAD+ <=> Uracil + NADH + H+ (R00977, EC 1.3.1.1). Catalysed by dihydropyrimidine dehydrogenase (NAD+) subunit PreT: PO860_15640; dihydropyrimidine dehydrogenase (NAD+) subunit PreA: preA (PO860_15645).
Step 2: 5,6-Dihydrouracil => 3-Ureidopropionate. 5,6-Dihydrouracil + H2O <=> 3-Ureidopropionate (R02269, EC 3.5.2.2). Catalysed by dihydropyrimidinase: hydA (PO860_15705).
Step 3: 3-Ureidopropionate => beta-Alanine. 3-Ureidopropionate + H2O <=> beta-Alanine + CO2 + Ammonia (R00905, EC 3.5.1.6). Catalysed by beta-ureidopropionase / N-carbamoyl-L-amino-acid hydrolase: PO860_15695, PO860_22195.
Step 4: New starting compound: Thymine => (R)-5,6-Dihydrothymine. (R)-5,6-Dihydrothymine + NAD+ <=> Thymine + NADH + H+ (R11026, EC 1.3.1.1). Catalysed by dihydropyrimidine dehydrogenase (NAD+) subunit PreT: PO860_15640; dihydropyrimidine dehydrogenase (NAD+) subunit PreA: preA.
Step 5: (R)-5,6-Dihydrothymine => (R)-3-Ureidoisobutyrate. (R)-5,6-Dihydrothymine + H2O <=> (R)-3-Ureidoisobutyrate (R03055, EC 3.5.2.2). Catalysed by dihydropyrimidinase: hydA.
Step 6: (R)-3-Ureidoisobutyrate => (R)-3-Amino-2-methylpropanoate. (R)-3-Ureidoisobutyrate + H2O <=> (R)-3-Amino-2-methylpropanoate + CO2 + Ammonia (R04666, EC 3.5.1.6). Catalysed by beta-ureidopropionase / N-carbamoyl-L-amino-acid hydrolase: PO860_15695, PO860_22195.

Further reactions:
2-Dehydropantoate <=> (R)-Pantoate. (R)-Pantoate + NADP+ <=> 2-Dehydropantoate + NADPH + H+ (R02472, EC 1.1.1.169). Catalysed by 2-dehydropantoate 2-reductase: PO860_06810, PO860_12085.
L-Valine <=> 3-Methyl-2-oxobutanoic acid. L-Valine + 2-Oxoglutarate <=> 3-Methyl-2-oxobutanoic acid + L-Glutamate (R01214, EC 2.6.1.42). Catalysed by branched-chain amino acid aminotransferase: PO860_04120, PO860_12540.
Pantetheine 4'-phosphate <=> Dephospho-CoA. Dephospho-CoA + H2O <=> Pantetheine 4'-phosphate + AMP (R03036, EC 3.6.1.9). Catalysed by nucleoside triphosphate diphosphatase: mazG (PO860_08495).
CoA + Apo-[acyl-carrier protein] => Acyl-carrier protein + Adenosine 3',5'-bisphosphate. CoA + Apo-[acyl-carrier protein] <=> Adenosine 3',5'-bisphosphate + Acyl-carrier protein (R01625, EC 2.7.8.7). Catalysed by holo-[acyl-carrier protein] synthase: acpS (PO860_05185).
Pyruvate => (S)-2-Acetolactate. (S)-2-Acetolactate + CO2 <=> 2 Pyruvate (R00226, EC 2.2.1.6). Catalysed by acetolactate synthase I/II/III large subunit: PO860_11940, PO860_12755, PO860_13600; acetolactate synthase I/III small subunit: ilvN (PO860_12750).
(S)-2-Acetolactate => (R)-2,3-Dihydroxy-3-methylbutanoate. (R)-2,3-Dihydroxy-3-methylbutanoate + NADP+ <=> (S)-2-Acetolactate + NADPH + H+ (R04439, EC 1.1.1.86). Catalysed by ketol-acid reductoisomerase: ilvC (PO860_12565).
(R)-2,3-Dihydroxy-3-methylbutanoate => 3-Methyl-2-oxobutanoic acid. (R)-2,3-Dihydroxy-3-methylbutanoate <=> 3-Methyl-2-oxobutanoic acid + H2O (R04441, EC 4.2.1.9). Catalysed by dihydroxy-acid dehydratase: ilvD (PO860_06765).
Pantetheine => Pantetheine 4'-phosphate. ATP + Pantetheine <=> ADP + Pantetheine 4'-phosphate (R02971, EC 2.7.1.33). Catalysed by type I pantothenate kinase: coaA.
N-((R)-Pantothenoyl)-L-cysteine => (R)-4'-Phosphopantothenoyl-L-cysteine. ATP + N-((R)-Pantothenoyl)-L-cysteine <=> ADP + (R)-4'-Phosphopantothenoyl-L-cysteine (R04391, EC 2.7.1.33). Catalysed by type I pantothenate kinase: coaA.

Modules complete in this genome:
Valine/isoleucine biosynthesis, pyruvate => valine / 2-oxobutanoate => isoleucine (M00019)
Pyrimidine degradation, uracil => beta-alanine, thymine => 3-aminoisobutanoate (M00046)
Coenzyme A biosynthesis, pantothenate => CoA (M00120)
